AGORA2 Lachnospiraceae nov ERR1022398: Lysine metabolism
Organism: Lachnospiraceae nov ERR1022398
5 reactions and 4 genes.
Reactions are grouped by the subsystem they have in other AGORA2 strains.

reaction | equation | compartment | EC | gene rule | PMID
DAPDA: N-acetyl-L,L-diaminopimelate deacetylase | H2O + N6-Acetyl-LL-2,6-diaminoheptanedioate <-> LL-2,6-Diaminoheptanedioate + Acetate | cytoplasm | 3.5.1.47 | ERR1022398.contigs.RAST.CDS.1954 | -
26DAPLLAT: L,L-diaminopimelate aminotransferase | LL-2,6-Diaminoheptanedioate + 2-Oxoglutarate <-> L-glutamate + H2O + H+ + 2,3,4,5-Tetrahydrodipicolinate | cytoplasm | 2.6.1.83 | ERR1022398.contigs.RAST.CDS.446 | -
DAPE: diaminopimelate epimerase | LL-2,6-Diaminoheptanedioate <-> meso-2,6-Diaminoheptanedioate | cytoplasm | 5.1.1.7 | ERR1022398.contigs.RAST.CDS.445 | -
DAPDC: diaminopimelate decarboxylase | meso-2,6-Diaminoheptanedioate + H+ -> CO2 + L-lysine | cytoplasm | 4.1.1.20 | ERR1022398.contigs.RAST.CDS.880 | -
L2A6ODs: L-2-Amino-6-oxopimelate conversion to 2,3,4,5-Tetrahydrodipicolinate (spontaneous) | L-2-Amino-6-oxopimelate -> H2O + H+ + 2,3,4,5-Tetrahydrodipicolinate | cytoplasm | - | - | -

Genes: ERR1022398.contigs.RAST.CDS.446, ERR1022398.contigs.RAST.CDS.1954, ERR1022398.contigs.RAST.CDS.880, ERR1022398.contigs.RAST.CDS.445